One subsystem of Gut microbiome atlas model msp_0724, a genome-scale metabolic model of unclassified Sutterellaceae (metagenomic species pangenome msp_0724): 5 reactions.
The model file names no subsystems; reactions are grouped by the subsystem or pathway that their identifiers have in BiGG, VMH, KEGG or MetaCyc, so a group may be only a fragment of its pathway.

- NADPH + H+ + Acetoacetyl-CoA → NADP + (S)-3-Hydroxybutyryl-CoA in the cytosol. (S)-3-Hydroxybutanoyl-CoA:NADP+ oxidoreductase (EC 1.1.1.157), no gene assigned.
- H+ + Glutaconyl-1-CoA → CO2 + Crotonyl-CoA in the cytosol. Glutaconyl-1-CoA carboxy-lyase (EC 4.1.1.70), no gene assigned.
- 4-Carboxymuconolactone ⇌ H+ + 3-Carboxy-cis,cis-muconate in the cytosol. 2-Carboxy-2,5-dihydro-5-oxofuran-2-acetate lyase (decyclizing) (EC 5.5.1.2), no gene assigned.
- H+ + 4-Carboxymuconolactone ⇌ CO2 + 3-oxoadipate-enol-lactone in the cytosol. 4-Carboxymuconolactone carboxy-lyase (EC 4.1.1.44), no gene assigned.
- H2O + 3-oxoadipate-enol-lactone → H+ + 3-Oxoadipate in the cytosol. 4-Carboxymethylbut-3-en-4-olide enol-lactonohydrolase (EC 3.1.1.24), no gene assigned.

Subsystem: Benzoate degradation